L-cysteine biosynthesis in Kriegella aquimaris

Class: Amino-acid biosynthesis. Proteins placed by automatic annotation (unreviewed entries).

Sub-pathway: L-cysteine from L-serine
Step 2 of 2: cysteine synthase (EC 2.5.1.47). Genes: SAMN04488514_101286 (A0A1G9IUD2)
  O-acetyl-L-serine + hydrogen sulfide = L-cysteine + acetate [RHEA:14829]
